Homologous recombination - Skermanella mucosa
KEGG pathway smuc03440
Organism: Skermanella mucosa (Prokaryotes > Bacteria > Alphaproteobacteria > Skermanella)
Derived from the reference map by orthology, which does not show that the pathway is active here.
Class: Genetic Information Processing > Replication and repair

Homologous recombination (HR) is essential for the accurate repair of DNA double-strand breaks (DSBs), potentially lethal lesions. HR takes place in the late S-G2 phase of the cell cycle and involves the generation of a single-stranded region of DNA, followed by strand invasion, formation of a Holliday junction, DNA synthesis using the intact strand as a template, branch migration and resolution. It is investigated that RecA/Rad51 family proteins play a central role. The breast cancer susceptibility protein Brca2 and the RecQ helicase BLM (Bloom syndrome mutated) are tumor suppressors that maintain genome integrity, at least in part, through HR.

Genes:
recJ (JL100_010045): single-stranded-DNA-specific exonuclease RecJ [K07462; EC 3.1.-.-]
ssb (JL100_007180): single-stranded DNA-binding protein [K03111]
JL100_011910: single-stranded DNA-binding protein [K03111]
recF (JL100_000015): DNA replication/repair protein RecF [K03629]
recO (JL100_009270): DNA repair protein RecO [K03584]
recR (JL100_024960): recombination mediator RecR [K06187]
recA (JL100_024345): recombinase RecA [K03553]
polA (JL100_026770): DNA polymerase I [K02335; EC 2.7.7.7]
ruvA (JL100_010760): Holliday junction branch migration protein RuvA [K03550]
ruvB (JL100_010765): Holliday junction branch migration DNA helicase RuvB [K03551; EC 5.6.2.4]
ruvC (JL100_010755): crossover junction endodeoxyribonuclease RuvC [K01159; EC 3.1.21.10]
recG (JL100_009850): ATP-dependent DNA helicase RecG [K03655; EC 5.6.2.4]
JL100_007205: ATP-dependent RecD-like DNA helicase [K03581; EC 3.1.11.5]
JL100_010445: ATP-dependent RecD-like DNA helicase [K03581; EC 3.1.11.5]
dnaE (JL100_014530): DNA polymerase III subunit alpha [K02337; EC 2.7.7.7]
dnaN (JL100_000010): DNA polymerase III subunit beta [K02338; EC 2.7.7.7]
JL100_024950: DNA polymerase III subunit gamma/tau [K02343; EC 2.7.7.7]
holA (JL100_029590): DNA polymerase III subunit delta [K02340; EC 2.7.7.7]
JL100_012105: DNA polymerase III subunit delta' [K02341; EC 2.7.7.7]
JL100_009940: PAS domain-containing protein [K02342; EC 2.7.7.7]
JL100_015175: 3'-5' exonuclease [K02342; EC 2.7.7.7]
JL100_023590: 3'-5' exonuclease [K02342; EC 2.7.7.7]
dnaQ (JL100_028905): DNA polymerase III subunit epsilon [K02342; EC 2.7.7.7]
JL100_007635: DNA polymerase III subunit chi [K02339; EC 2.7.7.7]
JL100_025350: primosomal protein N' [K04066; EC 5.6.2.4]
